Organism: Zeimonas arvi. Proteins placed by automatic annotation (unreviewed entries).

Other members. Genes: lspA (FHP08_09145, A0A5C8NYZ4)

Pathway: lipoprotein biosynthesis (signal peptide cleavage) (protein modification) in Zeimonas arvi.
